Pathway: Mismatch repair - Brachybacterium halotolerans subsp. kimchii
KEGG pathway bhh03430
Organism: Brachybacterium halotolerans subsp. kimchii (Prokaryotes > Bacteria > Actinomycetota > Brachybacterium)
Projected from a reference pathway through KEGG orthologs, so not all of it need apply to this organism.
Class: Genetic Information Processing > Replication and repair

[Genes]
Bra3105_04580: ATP-dependent DNA helicase UvrD2 [K03657; EC 5.6.2.4]
Bra3105_15500: UvrD-helicase domain-containing protein [K03657; EC 5.6.2.4]
xseA (Bra3105_16325): exodeoxyribonuclease VII large subunit [K03601; EC 3.1.11.6]
Bra3105_16320: exodeoxyribonuclease VII small subunit [K03602; EC 3.1.11.6]
ssb (Bra3105_06545): single-stranded DNA-binding protein [K03111]
Bra3105_10950: single-stranded DNA-binding protein [K03111]
dnaE (Bra3105_04835): DNA polymerase III subunit alpha [K02337; EC 2.7.7.7]
dnaN (Bra3105_11050): DNA polymerase III subunit beta [K02338; EC 2.7.7.7]
holA (Bra3105_01685): DNA polymerase III subunit delta [K02340; EC 2.7.7.7]
Bra3105_07410: DNA polymerase III subunit delta' [K02341; EC 2.7.7.7]
Bra3105_03285: DEDD exonuclease domain-containing protein [K02342; EC 2.7.7.7]
Bra3105_15355: DNA polymerase III subunit epsilon [K02342; EC 2.7.7.7]
ligA (Bra3105_00815): NAD-dependent DNA ligase LigA [K01972; EC 6.5.1.2]
